Galactose metabolism in Dongia mobilis

Class: Carbohydrate metabolism. Proteins placed by automatic annotation (unreviewed entries).

Member: UDP-glucose 4-epimerase (EC 5.1.3.2). Genes: A8950_1654 (A0A4R6WTJ7)
  UDP-alpha-D-glucose = UDP-alpha-D-galactose [RHEA:22168]
